Organism: Dyadobacter jejuensis. Proteins placed by automatic annotation (unreviewed entries).

Sub-pathway: glycine from L-serine
Step 1 of 1: glycine hydroxymethyltransferase (EC 2.1.2.1). Genes: glyA (CLV98_111157, A0A316AG31)
  (6R)-5,10-methylene-5,6,7,8-tetrahydrofolate + glycine + H2O = (6S)-5,6,7,8-tetrahydrofolate + L-serine [RHEA:15481]

Pathway: glycine biosynthesis (amino-acid biosynthesis) in Dyadobacter jejuensis.
